Lipoic acid metabolism - Tardiphaga alba
KEGG pathway talz00785
Organism: Tardiphaga alba (Prokaryotes > Bacteria > Alphaproteobacteria > Tardiphaga)
Derived from the reference map by orthology, which does not show that the pathway is active here.
Class: Metabolism > Metabolism of cofactors and vitamins

[Pyruvate oxidation, pyruvate => acetyl-CoA (module M00307, complete in this genome)]
(1) Pyruvate + Thiamin diphosphate => 2-(alpha-Hydroxyethyl)thiamine diphosphate. Pyruvate + Thiamin diphosphate <=> 2-(alpha-Hydroxyethyl)thiamine diphosphate + CO2 (R00014, EC 1.2.4.1). Catalysed by pyruvate dehydrogenase E1 component subunit alpha: pdhA (RPMA_15895); pyruvate dehydrogenase E1 component subunit beta: RPMA_15890; pyruvate dehydrogenase E1 component: RPMA_20870.
(2) 2-(alpha-Hydroxyethyl)thiamine diphosphate + Enzyme N6-(lipoyl)lysine <=> [Dihydrolipoyllysine-residue acetyltransferase] S-acetyldihydrolipoyllysine + Thiamin diphosphate (R03270, EC 1.2.4.1). Catalysed by pyruvate dehydrogenase E1 component subunit alpha: pdhA; pyruvate dehydrogenase E1 component subunit beta: RPMA_15890; pyruvate dehydrogenase E1 component: RPMA_20870.
(3) [Dihydrolipoyllysine-residue acetyltransferase] S-acetyldihydrolipoyllysine => Acetyl-CoA + Enzyme N6-(dihydrolipoyl)lysine. Acetyl-CoA + Enzyme N6-(dihydrolipoyl)lysine <=> CoA + [Dihydrolipoyllysine-residue acetyltransferase] S-acetyldihydrolipoyllysine (R02569, EC 2.3.1.12). Catalysed by pyruvate dehydrogenase E2 component (dihydrolipoyllysine-residue acetyltransferase): RPMA_15880.
* Alternative to steps 1-3: Pyruvate => Acetyl-CoA. Pyruvate + CoA + NAD+ <=> Acetyl-CoA + CO2 + NADH + H+ (R00209, EC 1.2.1.104). Catalysed by pyruvate dehydrogenase E1 component subunit alpha: pdhA; pyruvate dehydrogenase E1 component subunit beta: RPMA_15890; pyruvate dehydrogenase E1 component: RPMA_20870; dihydrolipoyl dehydrogenase: RPMA_00565, lpdA (RPMA_15875); pyruvate dehydrogenase E2 component (dihydrolipoyllysine-residue acetyltransferase): RPMA_15880.
(4) Enzyme N6-(dihydrolipoyl)lysine <=> Enzyme N6-(lipoyl)lysine. Enzyme N6-(dihydrolipoyl)lysine + NAD+ <=> Enzyme N6-(lipoyl)lysine + NADH + H+ (R07618, EC 1.8.1.4). Catalysed by dihydrolipoyl dehydrogenase: RPMA_00565, lpdA.

[Lipoic acid biosynthesis, plants and bacteria, octanoyl-ACP => dihydrolipoyl-E2/H (module M00881, complete in this genome)]
(1) Octanoyl-[acp] => [Lipoyl-carrier protein E2]-N6-octanoyl-L-lysine. Octanoyl-[acp] + Lipoyl-carrier protein E2 <=> [Lipoyl-carrier protein E2]-N6-octanoyl-L-lysine + Acyl-carrier protein (R12427, EC 2.3.1.181). Catalysed by lipoyl(octanoyl) transferase: lipB (RPMA_11800).
(2) [Lipoyl-carrier protein E2]-N6-octanoyl-L-lysine => Enzyme N6-(dihydrolipoyl)lysine. [Lipoyl-carrier protein E2]-N6-octanoyl-L-lysine + [Fe-S] cluster scaffold protein carrying a [4Fe-4S]2+ cluster + 2 S-Adenosyl-L-methionine + 2 Reduced [2Fe-2S] ferredoxin + 8 H+ <=> Enzyme N6-(dihydrolipoyl)lysine + [Fe-S] cluster scaffold protein + 2 Hydrogen sulfide + 4 Fe2+ + 2 L-Methionine + 2 5'-Deoxyadenosine + 2 Oxidized [2Fe-2S] ferredoxin (R12423, EC 2.8.1.8). Catalysed by lipoyl synthase: lipA (RPMA_14805).
(3) From the substrate of step 1: Octanoyl-[acp] => [Glycine cleavage system H]-N6-octanoyl-L-lysine. Octanoyl-[acp] + Glycine cleavage system H <=> [Glycine cleavage system H]-N6-octanoyl-L-lysine + Acyl-carrier protein (R12428, EC 2.3.1.181). Catalysed by lipoyl(octanoyl) transferase: lipB.
(4) [Glycine cleavage system H]-N6-octanoyl-L-lysine => Dihydrolipoylprotein. [Glycine cleavage system H]-N6-octanoyl-L-lysine + [Fe-S] cluster scaffold protein carrying a [4Fe-4S]2+ cluster + 2 S-Adenosyl-L-methionine + 2 Reduced [2Fe-2S] ferredoxin + 8 H+ <=> Dihydrolipoylprotein + [Fe-S] cluster scaffold protein + 2 Hydrogen sulfide + 4 Fe2+ + 2 L-Methionine + 2 5'-Deoxyadenosine + 2 Oxidized [2Fe-2S] ferredoxin (R12424, EC 2.8.1.8). Catalysed by lipoyl synthase: lipA.

[Glycine cleavage system (module M00621, partly present)]
(1) Glycine + Lipoylprotein => [Protein]-S8-aminomethyldihydrolipoyllysine + CO2. Reaction R03425. No gene is listed for this step.
(2) [Protein]-S8-aminomethyldihydrolipoyllysine + Tetrahydrofolate <=> Dihydrolipoylprotein + 5,10-Methylenetetrahydrofolate + Ammonia (R04125, EC 2.1.2.10). Catalysed by glycine cleavage system T protein (aminomethyltransferase): gcvT (RPMA_19985).
(3) Dihydrolipoylprotein <=> Lipoylprotein. Dihydrolipoylprotein + NAD+ <=> Lipoylprotein + NADH + H+ (R03815, EC 1.8.1.4). Catalysed by dihydrolipoyl dehydrogenase: RPMA_00565, lpdA.
(4) From the substrate of step 2: Glycine + Tetrahydrofolate => Ammonia + 5,10-Methylenetetrahydrofolate. Glycine + Tetrahydrofolate + NAD+ <=> 5,10-Methylenetetrahydrofolate + Ammonia + CO2 + NADH + H+ (R01221, EC 1.4.1.27). Catalysed by dihydrolipoyl dehydrogenase: RPMA_00565, lpdA; glycine cleavage system T protein (aminomethyltransferase): gcvT; glycine cleavage system H protein: gcvH (RPMA_19990).

[Further reactions]
* 2-Oxoglutarate + Thiamin diphosphate => 3-Carboxy-1-hydroxypropyl-ThPP. 2-Oxoglutarate + Thiamin diphosphate <=> 3-Carboxy-1-hydroxypropyl-ThPP + CO2 (R00621, EC 1.2.4.2). Catalysed by 2-oxoglutarate dehydrogenase E1 component: RPMA_00585.
* 3-Carboxy-1-hydroxypropyl-ThPP + Enzyme N6-(lipoyl)lysine <=> [Dihydrolipoyllysine-residue succinyltransferase] S-succinyldihydrolipoyllysine + Thiamin diphosphate (R03316, EC 1.2.4.2). Catalysed by 2-oxoglutarate dehydrogenase E1 component: RPMA_00585.
* [Dihydrolipoyllysine-residue succinyltransferase] S-glutaryldihydrolipoyllysine => Enzyme N6-(dihydrolipoyl)lysine + Glutaryl-CoA. Glutaryl-CoA + Enzyme N6-(dihydrolipoyl)lysine <=> CoA + [Dihydrolipoyllysine-residue succinyltransferase] S-glutaryldihydrolipoyllysine (R02571, EC 2.3.1.61). Catalysed by 2-oxoglutarate dehydrogenase E2 component (dihydrolipoamide succinyltransferase): odhB (RPMA_00580).
* [Dihydrolipoyllysine-residue succinyltransferase] S-succinyldihydrolipoyllysine => Succinyl-CoA + Enzyme N6-(dihydrolipoyl)lysine. Succinyl-CoA + Enzyme N6-(dihydrolipoyl)lysine <=> CoA + [Dihydrolipoyllysine-residue succinyltransferase] S-succinyldihydrolipoyllysine (R02570, EC 2.3.1.61). Catalysed by 2-oxoglutarate dehydrogenase E2 component (dihydrolipoamide succinyltransferase): odhB.

[Modules complete in this genome]
* Pyruvate oxidation, pyruvate => acetyl-CoA (M00307)
* Lipoic acid biosynthesis, plants and bacteria, octanoyl-ACP => dihydrolipoyl-E2/H (M00881)
